L-tryptophan degradation via kynurenine pathway in Zemynaea arenosa

Class: Amino-acid degradation. Proteins placed by automatic annotation (unreviewed entries).

Sub-pathway: L-kynurenine from L-tryptophan
Step 1 of 2: tryptophan 2,3-dioxygenase (EC 1.13.11.11). Genes: kynA (E4L96_21055, A0A4Y9RRK2)
  L-tryptophan + O2 = N-formyl-L-kynurenine [RHEA:24536]
Step 2 of 2: arylformamidase (EC 3.5.1.9). Genes: kynB (E4L96_21065, A0A4Y9RR27)
  N-formyl-L-kynurenine + H2O = L-kynurenine + formate + H(+) [RHEA:13009]
